Cell Envelope Biosynthesis in Ruegeria halocynthiae MOLA R1 13b
Subsystem of EMBL GEMs Ruegeria halocynthiae MOLA R1 13b, a genome-scale metabolic model of Ruegeria halocynthiae MOLA R1 13b. It holds 106 reactions and 38 genes.
The model file names no subsystems; reactions are grouped by the subsystem or pathway that their identifiers have in BiGG, VMH, KEGG or MetaCyc, so a group may be only a fragment of its pathway.

- Acetoacetyl-ACP + H+ + Nicotinamide adenine dinucleotide phosphate - reduced <=> (3R)-3-Hydroxyacyl-[acyl-carrier protein] + Nicotinamide adenine dinucleotide phosphate in the cytosol. 3-oxoacyl-[acyl-carrier-protein] reductase (n-C4:0) (EC 1.1.1.100), encoded by WP_037309928.1 or WP_037311591.1 or WP_037312590.1 or WP_037316667.1.
- (3R)-3-Hydroxyacyl-[acyl-carrier protein] => But-2-enoyl-[acyl-carrier protein] + H2O in the cytosol. 3-hydroxyacyl-[acyl-carrier-protein] dehydratase (n-C4:0) (EC 4.2.1.58), encoded by WP_037306936.1 or WP_037310912.1.
- But-2-enoyl-[acyl-carrier protein] + H+ + Nicotinamide adenine dinucleotide - reduced => Butyryl-ACP (n-C4:0ACP) + Nicotinamide adenine dinucleotide in the cytosol. Enoyl-[acyl-carrier-protein] reductase (NADH) (n-C4:0) (EC 2.3.1.-), encoded by WP_037315711.1.
- Butyryl-ACP (n-C4:0ACP) + H+ + Malonyl-[acyl-carrier protein] => 3-Oxohexanoyl-[acyl-carrier protein] + Acyl carrier protein + CO2 in the cytosol. 3-oxoacyl-[acyl-carrier-protein] synthase (n-C6:0) (EC 2.3.1.86), encoded by WP_037306783.1 or WP_037308453.1 or WP_037309913.1 or WP_037310915.1 or WP_037316142.1.
- 3-Oxohexanoyl-[acyl-carrier protein] + H+ + Nicotinamide adenine dinucleotide phosphate - reduced <=> (R)-3-Hydroxyhexanoyl-[acyl-carrier protein] + Nicotinamide adenine dinucleotide phosphate in the cytosol. 3-oxoacyl-[acyl-carrier-protein] reductase (n-C6:0) (EC 2.3.1.86), encoded by WP_037309928.1 or WP_037311591.1 or WP_037312590.1 or WP_037316667.1.
- (R)-3-Hydroxyhexanoyl-[acyl-carrier protein] => H2O + Trans-Hex-2-enoyl-[acyl-carrier protein] in the cytosol. 3-hydroxyacyl-[acyl-carrier-protein] dehydratase (n-C6:0) (EC 4.2.1.59), encoded by WP_037306936.1 or WP_037310912.1.
- H+ + Nicotinamide adenine dinucleotide - reduced + Trans-Hex-2-enoyl-[acyl-carrier protein] => Hexanoyl-ACP (n-C6:0ACP) + Nicotinamide adenine dinucleotide in the cytosol. Enoyl-[acyl-carrier-protein] reductase (NADH) (n-C6:0) (EC 2.3.1.-), encoded by WP_037315711.1.
- H+ + Hexanoyl-ACP (n-C6:0ACP) + Malonyl-[acyl-carrier protein] => 3-Oxooctanoyl-[acyl-carrier protein] + Acyl carrier protein + CO2 in the cytosol. 3-oxoacyl-[acyl-carrier-protein] synthase (n-C8:0) (EC 2.3.1.86), encoded by WP_037306783.1 or WP_037308453.1 or WP_037309913.1 or WP_037310915.1 or WP_037316142.1.
- 3-Oxooctanoyl-[acyl-carrier protein] + H+ + Nicotinamide adenine dinucleotide phosphate - reduced <=> (R)-3-Hydroxyoctanoyl-[acyl-carrier protein] + Nicotinamide adenine dinucleotide phosphate in the cytosol. 3-oxoacyl-[acyl-carrier-protein] reductase (n-C8:0) (EC 2.3.1.86), encoded by WP_037309928.1 or WP_037311591.1 or WP_037312590.1 or WP_037316667.1.
- (R)-3-Hydroxyoctanoyl-[acyl-carrier protein] => H2O + Trans-Oct-2-enoyl-[acyl-carrier protein] in the cytosol. 3-hydroxyacyl-[acyl-carrier-protein] dehydratase (n-C8:0) (EC 4.2.1.59), encoded by WP_037306936.1 or WP_037310912.1.
- H+ + Nicotinamide adenine dinucleotide - reduced + Trans-Oct-2-enoyl-[acyl-carrier protein] => Nicotinamide adenine dinucleotide + Octanoyl-ACP (n-C8:0ACP) in the cytosol. Enoyl-[acyl-carrier-protein] reductase (NADH) (n-C8:0) (EC 2.3.1.-), encoded by WP_037315711.1.
- H+ + Malonyl-[acyl-carrier protein] + Octanoyl-ACP (n-C8:0ACP) => 3-Oxodecanoyl-[acyl-carrier protein] + Acyl carrier protein + CO2 in the cytosol. 3-oxoacyl-[acyl-carrier-protein] synthase (n-C10:0) (EC 2.3.1.86), encoded by WP_037306783.1 or WP_037308453.1 or WP_037309913.1 or WP_037310915.1 or WP_037316142.1.
- 3-Oxodecanoyl-[acyl-carrier protein] + H+ + Nicotinamide adenine dinucleotide phosphate - reduced <=> (R)-3-Hydroxydecanoyl-[acyl-carrier protein] + Nicotinamide adenine dinucleotide phosphate in the cytosol. 3-oxoacyl-[acyl-carrier-protein] reductase (n-C10:0) (EC 2.3.1.86), encoded by WP_037309928.1 or WP_037311591.1 or WP_037312590.1 or WP_037316667.1.
- (R)-3-Hydroxydecanoyl-[acyl-carrier protein] => H2O + Trans-Dec-2-enoyl-[acyl-carrier protein] in the cytosol. 3-hydroxyacyl-[acyl-carrier-protein] dehydratase (n-C10:0) (EC 4.2.1.59), encoded by WP_037306936.1 or WP_037310912.1.
- H+ + Nicotinamide adenine dinucleotide - reduced + Trans-Dec-2-enoyl-[acyl-carrier protein] => Decanoyl-ACP (n-C10:0ACP) + Nicotinamide adenine dinucleotide in the cytosol. Enoyl-[acyl-carrier-protein] reductase (NADH) (n-C10:0) (EC 2.3.1.-), encoded by WP_037315711.1.
- Decanoyl-ACP (n-C10:0ACP) + H+ + Malonyl-[acyl-carrier protein] => 3-Oxododecanoyl-[acyl-carrier protein] + Acyl carrier protein + CO2 in the cytosol. 3-oxoacyl-[acyl-carrier-protein] synthase (n-C12:0) (EC 2.3.1.86), encoded by WP_037306783.1 or WP_037308453.1 or WP_037309913.1 or WP_037310915.1 or WP_037316142.1.
- 3-Oxododecanoyl-[acyl-carrier protein] + H+ + Nicotinamide adenine dinucleotide phosphate - reduced <=> (R)-3-Hydroxydodecanoyl-[acyl-carrier protein] + Nicotinamide adenine dinucleotide phosphate in the cytosol. 3-oxoacyl-[acyl-carrier-protein] reductase (n-C12:0) (EC 2.3.1.86), encoded by WP_037309928.1 or WP_037311591.1 or WP_037312590.1 or WP_037316667.1.
- (R)-3-Hydroxydodecanoyl-[acyl-carrier protein] => H2O + Trans-Dodec-2-enoyl-[acyl-carrier protein] in the cytosol. 3-hydroxyacyl-[acyl-carrier-protein] dehydratase (n-C12:0) (EC 4.2.1.59), encoded by WP_037306936.1 or WP_037310912.1.
- H+ + Nicotinamide adenine dinucleotide - reduced + Trans-Dodec-2-enoyl-[acyl-carrier protein] => Dodecanoyl-ACP (n-C12:0ACP) + Nicotinamide adenine dinucleotide in the cytosol. Enoyl-[acyl-carrier-protein] reductase (NADH) (n-C12:0) (EC 2.3.1.-), encoded by WP_037315711.1.
- Dodecanoyl-ACP (n-C12:0ACP) + H+ + Malonyl-[acyl-carrier protein] => 3-Oxotetradecanoyl-[acyl-carrier protein] + Acyl carrier protein + CO2 in the cytosol. 3-oxoacyl-[acyl-carrier-protein] synthase (n-C14:0) (EC 2.3.1.86), encoded by WP_037306783.1 or WP_037308453.1 or WP_037309913.1 or WP_037310915.1 or WP_037316142.1.
- 3-Oxotetradecanoyl-[acyl-carrier protein] + H+ + Nicotinamide adenine dinucleotide phosphate - reduced <=> (R)-3-Hydroxytetradecanoyl-[acyl-carrier protein] + Nicotinamide adenine dinucleotide phosphate in the cytosol. 3-oxoacyl-[acyl-carrier-protein] reductase (n-C14:0) (EC 2.3.1.86), encoded by WP_037309928.1 or WP_037311591.1 or WP_037312590.1 or WP_037316667.1.
- (R)-3-Hydroxytetradecanoyl-[acyl-carrier protein] => H2O + Trans-Tetradec-2-enoyl-[acyl-carrier protein] in the cytosol. 3-hydroxyacyl-[acyl-carrier-protein] dehydratase (n-C14:0) (EC 4.2.1.59), encoded by WP_037306936.1 or WP_037310912.1.
- H+ + Nicotinamide adenine dinucleotide - reduced + Trans-Tetradec-2-enoyl-[acyl-carrier protein] => Myristoyl-ACP (n-C14:0ACP) + Nicotinamide adenine dinucleotide in the cytosol. Enoyl-[acyl-carrier-protein] reductase (NADH) (n-C14:0) (EC 2.3.1.-), encoded by WP_037315711.1.
- H+ + Malonyl-[acyl-carrier protein] + Myristoyl-ACP (n-C14:0ACP) => 3-Oxohexadecanoyl-[acyl-carrier protein] + Acyl carrier protein + CO2 in the cytosol. 3-oxoacyl-[acyl-carrier-protein] synthase (n-C16:0) (EC 2.3.1.86), encoded by WP_037306783.1 or WP_037308453.1 or WP_037309913.1 or WP_037310915.1 or WP_037316142.1.
- 3-Oxohexadecanoyl-[acyl-carrier protein] + H+ + Nicotinamide adenine dinucleotide phosphate - reduced <=> R-3-hydroxypalmitoyl-[acyl-carrier protein] + Nicotinamide adenine dinucleotide phosphate in the cytosol. 3-oxoacyl-[acyl-carrier-protein] reductase (n-C16:0) (EC 2.3.1.86), encoded by WP_037309928.1 or WP_037311591.1 or WP_037312590.1 or WP_037316667.1.
- R-3-hydroxypalmitoyl-[acyl-carrier protein] => H2O + Trans-Hexadec-2-enoyl-[acyl-carrier protein] in the cytosol. 3-hydroxyacyl-[acyl-carrier-protein] dehydratase (n-C16:0) (EC 4.2.1.59), encoded by WP_037306936.1 or WP_037310912.1.
- H+ + Nicotinamide adenine dinucleotide - reduced + Trans-Hexadec-2-enoyl-[acyl-carrier protein] => Nicotinamide adenine dinucleotide + Palmitoyl-ACP (n-C16:0ACP) in the cytosol. Enoyl-[acyl-carrier-protein] reductase (NADH) (n-C16:0) (EC 1.3.1.9), encoded by WP_037315711.1.
- H+ + Malonyl-[acyl-carrier protein] + Palmitoyl-ACP (n-C16:0ACP) => 3-Oxooctadecanoyl-[acyl-carrier protein] + Acyl carrier protein + CO2 in the cytosol. 3-oxoacyl-[acyl-carrier-protein] synthase (n-C18:0) (EC 2.3.1.41), encoded by WP_037306783.1 or WP_037308453.1 or WP_037309913.1 or WP_037310915.1 or WP_037316142.1.
- 3-Oxooctadecanoyl-[acyl-carrier protein] + H+ + Nicotinamide adenine dinucleotide phosphate - reduced <=> (R)-3-Hydroxyoctadecanoyl-[acyl-carrier protein] + Nicotinamide adenine dinucleotide phosphate in the cytosol. 3-oxoacyl-[acyl-carrier-protein] reductase (n-C18:0) (EC 1.1.1.100), encoded by WP_037309928.1 or WP_037311591.1 or WP_037312590.1 or WP_037316667.1.
- (R)-3-Hydroxyoctadecanoyl-[acyl-carrier protein] => H2O + Trans-octadec-2-enoyl-[acyl-carrier protein] in the cytosol. 3-hydroxyacyl-[acyl-carrier-protein] dehydratase (n-C18:0) (EC 4.2.1.61), encoded by WP_037306936.1 or WP_037310912.1.
- H+ + Nicotinamide adenine dinucleotide - reduced + Trans-octadec-2-enoyl-[acyl-carrier protein] => Nicotinamide adenine dinucleotide + Octadecanoyl-ACP (n-C18:0ACP) in the cytosol. Enoyl-[acyl-carrier-protein] reductase (NADH) (n-C18:0) (EC 1.3.1.9), encoded by WP_037315711.1.
- H+ + Nicotinamide adenine dinucleotide phosphate - reduced + Trans-octadec-2-enoyl-[acyl-carrier protein] => Nicotinamide adenine dinucleotide phosphate + Octadecanoyl-ACP (n-C18:0ACP) in the cytosol. Enoyl-[acyl-carrier-protein] reductase (NADPH) (n-C18:0) (EC 1.3.1.10), encoded by WP_037315711.1.
- Acyl carrier protein + ATP + Tetradecenoate (n-C14:1) => AMP + Diphosphate + Cis-tetradec-7-enoyl-[acyl-carrier protein] (n-C14:1) in the cytosol. Acyl-[acyl-carrier-protein] synthetase  (n-C14:1) (EC 6.2.1.20), no gene assigned.
- H+ + Malonyl-[acyl-carrier protein] + Cis-tetradec-7-enoyl-[acyl-carrier protein] (n-C14:1) => 3-oxo-cis-palm-9-eoyl-[acyl-carrier protein] + Acyl carrier protein + CO2 in the cytosol. 3-oxoacyl-[acyl-carrier-protein] synthase (n-C16:1) (EC 2.3.1.41), encoded by WP_037306783.1 or WP_037308453.1 or WP_037309913.1 or WP_037310915.1 or WP_037316142.1.
- 3-oxo-cis-palm-9-eoyl-[acyl-carrier protein] + H+ + Nicotinamide adenine dinucleotide phosphate - reduced => (R)-3-hydroxy-cis-palm-9-eoyl-[acyl-carrier protein] + Nicotinamide adenine dinucleotide phosphate in the cytosol. 3-oxoacyl-[acyl-carrier-protein] reductase (n-C16:1) (EC 1.1.1.100), encoded by WP_037309928.1 or WP_037311591.1 or WP_037312590.1 or WP_037316667.1.
- (R)-3-hydroxy-cis-palm-9-eoyl-[acyl-carrier protein] => H2O + Trans-3-cis-9-palmitoleoyl-[acyl-carrier protein] in the cytosol. 3-hydroxyacyl-[acyl-carrier-protein] dehydratase (n-C16:1) (EC 4.2.1.61), encoded by WP_037306936.1 or WP_037310912.1.
- H+ + Nicotinamide adenine dinucleotide - reduced + Trans-3-cis-9-palmitoleoyl-[acyl-carrier protein] => Cis-hexadec-9-enoyl-[acyl-carrier protein] (n-C16:1) + Nicotinamide adenine dinucleotide in the cytosol. Enoyl-[acyl-carrier-protein] reductase (NADH) (n-C16:1) (EC 1.3.1.9), encoded by WP_037315711.1.
- H+ + Cis-hexadec-9-enoyl-[acyl-carrier protein] (n-C16:1) + Malonyl-[acyl-carrier protein] => 3-oxo-cis-vacc-11-enoyl-[acyl-carrier protein] + Acyl carrier protein + CO2 in the cytosol. 3-oxoacyl-[acyl-carrier-protein] synthase (n-C18:1) (EC 2.3.1.179), encoded by WP_037306783.1 or WP_037308453.1 or WP_037309913.1 or WP_037310915.1 or WP_037316142.1.
- 3-oxo-cis-vacc-11-enoyl-[acyl-carrier protein] + H+ + Nicotinamide adenine dinucleotide phosphate - reduced => (R)-3-hydroxy-cis-vacc-11-enoyl-[acyl-carrier protein] + Nicotinamide adenine dinucleotide phosphate in the cytosol. 3-oxoacyl-[acyl-carrier-protein] reductase (n-C18:1) (EC 1.1.1.100), encoded by WP_037309928.1 or WP_037311591.1 or WP_037312590.1 or WP_037316667.1.
- (R)-3-hydroxy-cis-vacc-11-enoyl-[acyl-carrier protein] => H2O + Trans-3-cis-11-vacceoyl-[acyl-carrier protein] in the cytosol. 3-hydroxyacyl-[acyl-carrier-protein] dehydratase (n-C18:1) (EC 4.2.1.61), encoded by WP_037306936.1 or WP_037310912.1.
- H+ + Nicotinamide adenine dinucleotide - reduced + Trans-3-cis-11-vacceoyl-[acyl-carrier protein] => Nicotinamide adenine dinucleotide + Cis-octadec-11-enoyl-[acyl-carrier protein] (n-C18:1) in the cytosol. Enoyl-[acyl-carrier-protein] reductase (NADH) (n-C18:1) (EC 1.3.1.9), encoded by WP_037315711.1.
- H+ + Nicotinamide adenine dinucleotide phosphate - reduced + Trans-3-cis-11-vacceoyl-[acyl-carrier protein] => Nicotinamide adenine dinucleotide phosphate + Cis-octadec-11-enoyl-[acyl-carrier protein] (n-C18:1) in the cytosol. Enoyl-[acyl-carrier-protein] reductase (NADPH) (n-C18:1) (EC 1.3.1.10), encoded by WP_037315711.1.
- Acyl carrier protein + ATP + Octadecanoate (n-C18:0) => AMP + Octadecanoyl-ACP (n-C18:0ACP) + Diphosphate in the cytosol. Acyl-[acyl-carrier-protein] synthetase  (n-C18:0) (EC 6.2.1.20), no gene assigned.
- Acyl carrier protein + ATP + Dodecanoate (n-C12:0) => AMP + Dodecanoyl-ACP (n-C12:0ACP) + Diphosphate in the cytosol. Acyl-[acyl-carrier-protein] synthetase  (n-C12:0) (EC 6.2.1.), no gene assigned.
- Acyl carrier protein + ATP + Octanoate (n-C8:0) => AMP + Octanoyl-ACP (n-C8:0ACP) + Diphosphate in the cytosol. Acyl-[acyl-carrier-protein] synthetase  (n-C8:0) (EC 6.2.1.), no gene assigned.
- H+ + Nicotinamide adenine dinucleotide phosphate - reduced + Trans-3-cis-9-palmitoleoyl-[acyl-carrier protein] => Cis-hexadec-9-enoyl-[acyl-carrier protein] (n-C16:1) + Nicotinamide adenine dinucleotide phosphate in the cytosol. Enoyl-[acyl-carrier-protein] reductase (NADPH) (n-C16:1) (EC 1.3.1.10), encoded by WP_037315711.1.
- H+ + Nicotinamide adenine dinucleotide phosphate - reduced + Trans-Hexadec-2-enoyl-[acyl-carrier protein] => Nicotinamide adenine dinucleotide phosphate + Palmitoyl-ACP (n-C16:0ACP) in the cytosol. Enoyl-[acyl-carrier-protein] reductase (NADPH) (n-C16:0) (EC 1.3.1.10), encoded by WP_037315711.1.
- H+ + Nicotinamide adenine dinucleotide phosphate - reduced + Trans-Tetradec-2-enoyl-[acyl-carrier protein] => Myristoyl-ACP (n-C14:0ACP) + Nicotinamide adenine dinucleotide phosphate in the cytosol. Enoyl-[acyl-carrier-protein] reductase (NADPH) (n-C14:0) (EC 2.3.1.86), encoded by WP_037315711.1.
- H+ + Nicotinamide adenine dinucleotide phosphate - reduced + Trans-Dodec-2-enoyl-[acyl-carrier protein] => Dodecanoyl-ACP (n-C12:0ACP) + Nicotinamide adenine dinucleotide phosphate in the cytosol. Enoyl-[acyl-carrier-protein] reductase (NADPH) (n-C12:0) (EC 2.3.1.86), encoded by WP_037315711.1.
- H+ + Nicotinamide adenine dinucleotide phosphate - reduced + Trans-Dec-2-enoyl-[acyl-carrier protein] => Decanoyl-ACP (n-C10:0ACP) + Nicotinamide adenine dinucleotide phosphate in the cytosol. Enoyl-[acyl-carrier-protein] reductase (NADPH) (n-C10:0) (EC 2.3.1.86), encoded by WP_037315711.1.
- Trans-Dec-2-enoyl-[acyl-carrier protein] <=> Cis-dec-3-enoyl-[acyl-carrier protein] (n-C10:1) in the cytosol. Trans-2-decenoyl-ACP isomerase, encoded by WP_037306936.1 or WP_037310912.1.
- Cis-dec-3-enoyl-[acyl-carrier protein] (n-C10:1) + H+ + Malonyl-[acyl-carrier protein] => 3-oxo-cis-dodec-5-enoyl-[acyl-carrier protein] + Acyl carrier protein + CO2 in the cytosol. 3-oxoacyl-[acyl-carrier-protein] synthase (n-C12:1) (EC 2.3.1.41), encoded by WP_037306783.1 or WP_037308453.1 or WP_037309913.1 or WP_037310915.1 or WP_037316142.1.
- 3-oxo-cis-dodec-5-enoyl-[acyl-carrier protein] + H+ + Nicotinamide adenine dinucleotide phosphate - reduced => (R)-3-hydroxy-cis-dodec-5-enoyl-[acyl-carrier protein] + Nicotinamide adenine dinucleotide phosphate in the cytosol. 3-oxoacyl-[acyl-carrier-protein] reductase (n-C12:1) (EC 1.1.1.100), encoded by WP_037309928.1 or WP_037311591.1 or WP_037312590.1 or WP_037316667.1.
- (R)-3-hydroxy-cis-dodec-5-enoyl-[acyl-carrier protein] => H2O + Trans-3-cis-5-dodecenoyl-[acyl-carrier protein] in the cytosol. 3-hydroxyacyl-[acyl-carrier-protein] dehydratase (n-C12:1) (EC 4.2.1.61), encoded by WP_037306936.1 or WP_037310912.1.
- H+ + Nicotinamide adenine dinucleotide - reduced + Trans-3-cis-5-dodecenoyl-[acyl-carrier protein] => Cis-dodec-5-enoyl-[acyl-carrier protein] (n-C12:1) + Nicotinamide adenine dinucleotide in the cytosol. Enoyl-[acyl-carrier-protein] reductase (NADH) (n-C12:1) (EC 1.3.1.9), encoded by WP_037315711.1.
- Cis-dodec-5-enoyl-[acyl-carrier protein] (n-C12:1) + H+ + Malonyl-[acyl-carrier protein] => 3-oxo-cis-myristol-7-eoyl-[acyl-carrier protein] + Acyl carrier protein + CO2 in the cytosol. 3-oxoacyl-[acyl-carrier-protein] synthase (n-C14:1) (EC 2.3.1.41), encoded by WP_037306783.1 or WP_037308453.1 or WP_037309913.1 or WP_037310915.1 or WP_037316142.1.
- 3-oxo-cis-myristol-7-eoyl-[acyl-carrier protein] + H+ + Nicotinamide adenine dinucleotide phosphate - reduced => (R)-3-hydroxy-cis-myristol-7-eoyl-[acyl-carrier protein] + Nicotinamide adenine dinucleotide phosphate in the cytosol. 3-oxoacyl-[acyl-carrier-protein] reductase (n-C14:1) (EC 1.1.1.100), encoded by WP_037309928.1 or WP_037311591.1 or WP_037312590.1 or WP_037316667.1.
- (R)-3-hydroxy-cis-myristol-7-eoyl-[acyl-carrier protein] => H2O + Trans-3-cis-7-myristoleoyl-[acyl-carrier protein] in the cytosol. 3-hydroxyacyl-[acyl-carrier-protein] dehydratase (n-C14:1) (EC 4.2.1.61), encoded by WP_037306936.1 or WP_037310912.1.
- H+ + Nicotinamide adenine dinucleotide - reduced + Trans-3-cis-7-myristoleoyl-[acyl-carrier protein] => Nicotinamide adenine dinucleotide + Cis-tetradec-7-enoyl-[acyl-carrier protein] (n-C14:1) in the cytosol. Enoyl-[acyl-carrier-protein] reductase (NADH) (n-C14:1) (EC 1.3.1.9), encoded by WP_037315711.1.
- H+ + Nicotinamide adenine dinucleotide phosphate - reduced + Trans-3-cis-7-myristoleoyl-[acyl-carrier protein] => Nicotinamide adenine dinucleotide phosphate + Cis-tetradec-7-enoyl-[acyl-carrier protein] (n-C14:1) in the cytosol. Enoyl-[acyl-carrier-protein] reductase (NADPH) (n-C14:1) (EC 1.3.1.10), encoded by WP_037315711.1.
- H+ + Nicotinamide adenine dinucleotide phosphate - reduced + Trans-3-cis-5-dodecenoyl-[acyl-carrier protein] => Cis-dodec-5-enoyl-[acyl-carrier protein] (n-C12:1) + Nicotinamide adenine dinucleotide phosphate in the cytosol. Enoyl-[acyl-carrier-protein] reductase (NADPH) (n-C12:1) (EC 1.3.1.10), encoded by WP_037315711.1.
- H+ + Nicotinamide adenine dinucleotide phosphate - reduced + Trans-Oct-2-enoyl-[acyl-carrier protein] => Nicotinamide adenine dinucleotide phosphate + Octanoyl-ACP (n-C8:0ACP) in the cytosol. Enoyl-[acyl-carrier-protein] reductase (NADPH) (n-C8:0) (EC 2.3.1.86), encoded by WP_037315711.1.
- H+ + Nicotinamide adenine dinucleotide phosphate - reduced + Trans-Hex-2-enoyl-[acyl-carrier protein] => Hexanoyl-ACP (n-C6:0ACP) + Nicotinamide adenine dinucleotide phosphate in the cytosol. Enoyl-[acyl-carrier-protein] reductase (NADPH) (n-C6:0) (EC 2.3.1.86), encoded by WP_037315711.1.
- But-2-enoyl-[acyl-carrier protein] + H+ + Nicotinamide adenine dinucleotide phosphate - reduced => Butyryl-ACP (n-C4:0ACP) + Nicotinamide adenine dinucleotide phosphate in the cytosol. Enoyl-[acyl-carrier-protein] reductase (NADPH) (n-C4:0) (EC 2.3.1.86), encoded by WP_037315711.1.
- 2 D-Alanine + ATP <=> ADP + D-Alanyl-D-alanine + H+ + Phosphate in the cytosol. D-alanine-D-alanine ligase (reversible) (EC 6.3.2.4), encoded by WP_037308012.1.
- D-Alanyl-D-alanine + ATP + UDP-N-acetylmuramoyl-L-alanyl-D-gamma-glutamyl-meso-2,6-diaminopimelate => ADP + H+ + Phosphate + UDP-N-acetylmuramoyl-L-alanyl-D-glutamyl-meso-2,6-diaminopimeloyl-D-alanyl-D-alanine in the cytosol. UDP-N-acetylmuramoyl-L-alanyl-D-glutamyl-meso-2,6-diaminopimeloyl-D-alanyl-D-alanine synthetase (EC 6.3.2.10), encoded by WP_037308035.1.
- Undecaprenyl phosphate + UDP-N-acetylmuramoyl-L-alanyl-D-glutamyl-meso-2,6-diaminopimeloyl-D-alanyl-D-alanine => Undecaprenyl-diphospho-N-acetylmuramoyl-L-alanyl-D-glutamyl-meso-2,6-diaminopimeloyl-D-alanyl-D-alanine + UMP in the cytosol. Phospho-N-acetylmuramoyl-pentapeptide-transferase (meso-2,6-diaminopimelate) (EC 2.7.8.13), encoded by WP_037308032.1.
- UDP-N-acetyl-D-glucosamine + Undecaprenyl-diphospho-N-acetylmuramoyl-L-alanyl-D-glutamyl-meso-2,6-diaminopimeloyl-D-alanyl-D-alanine => H+ + Undecaprenyl-diphospho-N-acetylmuramoyl-(N-acetylglucosamine)-L-ala-D-glu-meso-2,6-diaminopimeloyl-D-ala-D-ala + UDP in the cytosol. UDP-N-acetylglucosamine-N-acetylmuramyl-(pentapeptide)pyrophosphoryl-undecaprenol N-acetylglucosamine transferase (EC 2.4.1.227), encoded by WP_037308026.1.
- Ethanolamine => Acetaldehyde + Ammonium in the cytosol. Ethanolamine ammonia-lyase (EC 4.3.1.7), no gene assigned.
- ATP [cytosol] + Coenzyme A [cytosol] + Decanoate (n-C10:0) [periplasm] + H+ [periplasm] => AMP [cytosol] + Decanoyl-CoA (n-C10:0CoA) [cytosol] + H+ [cytosol] + Diphosphate [cytosol]. Fatty-acid-CoA ligase (decanoate transport via vectoral Co-A coupling), encoded by WP_037307894.1 or WP_037311307.1 or WP_037315806.1 or WP_051927549.1 or WP_081894703.1.
- Decanoyl-CoA (n-C10:0CoA) + H2O => Coenzyme A + Decanoate (n-C10:0) + H+ in the cytosol. Fatty-acid-CoA thioesterase (decanoate) (EC 3.1.2.2), encoded by WP_037306829.1.
- ATP [cytosol] + Coenzyme A [cytosol] + Dodecanoate (n-C12:0) [periplasm] + H+ [periplasm] => AMP [cytosol] + Dodecanoyl-CoA (n-C12:0CoA) [cytosol] + H+ [cytosol] + Diphosphate [cytosol]. Fatty-acid-CoA ligase (dodecanoate transport via vectoral Co-A coupling), encoded by WP_037307894.1 or WP_037311307.1 or WP_037315806.1 or WP_051927549.1 or WP_081894703.1.
- Dodecanoyl-CoA (n-C12:0CoA) + H2O => Coenzyme A + Dodecanoate (n-C12:0) + H+ in the cytosol. Fatty-acid-CoA thioesterase (dodecanoate) (EC 3.1.2.2), encoded by WP_037306829.1.
- ATP [cytosol] + Coenzyme A [cytosol] + H+ [periplasm] + Tetradecanoate (n-C14:0) [periplasm] => AMP [cytosol] + H+ [cytosol] + Diphosphate [cytosol] + Tetradecanoyl-CoA (n-C14:0CoA) [cytosol]. Fatty-acid-CoA ligase (tetradecanoate transport via vectoral Co-A coupling), encoded by WP_037307894.1 or WP_037311307.1 or WP_037315806.1 or WP_051927549.1 or WP_081894703.1.
- H2O + Tetradecanoyl-CoA (n-C14:0CoA) => Coenzyme A + H+ + Tetradecanoate (n-C14:0) in the cytosol. Fatty-acid-CoA thioesterase (tetradecanoate) (EC 3.1.2.2), encoded by WP_037306829.1.
- ATP [cytosol] + Coenzyme A [cytosol] + H+ [periplasm] + Tetradecenoate (n-C14:1) [periplasm] => AMP [cytosol] + H+ [cytosol] + Diphosphate [cytosol] + Tetradecenoyl-CoA (n-C14:1CoA) [cytosol]. Fatty-acid-CoA ligase (tetradecenoate transport via vectoral Co-A coupling), encoded by WP_037311307.1 or WP_037315806.1 or WP_081894703.1.
- H2O + Tetradecenoyl-CoA (n-C14:1CoA) => Coenzyme A + H+ + Tetradecenoate (n-C14:1) in the cytosol. Fatty-acid-CoA thioesterase (tetradecenoate), encoded by WP_037306829.1.
- ATP [cytosol] + Coenzyme A [cytosol] + H+ [periplasm] + Hexadecanoate (n-C16:0) [periplasm] => AMP [cytosol] + H+ [cytosol] + Palmitoyl-CoA (n-C16:0CoA) [cytosol] + Diphosphate [cytosol]. Fatty-acid-CoA ligase (hexadecanoate transport via vectoral Co-A coupling), encoded by WP_037307894.1 or WP_037311307.1 or WP_037315806.1 or WP_051927549.1 or WP_081894703.1.
- H2O + Palmitoyl-CoA (n-C16:0CoA) => Coenzyme A + H+ + Hexadecanoate (n-C16:0) in the cytosol. Fatty-acid-CoA thioesterase (hexadecanoate) (EC 3.1.2.22), encoded by WP_037306829.1.
- ATP [cytosol] + Coenzyme A [cytosol] + H+ [periplasm] + Hexadecenoate (n-C16:1) [periplasm] => AMP [cytosol] + H+ [cytosol] + Hexadecenoyl-CoA (n-C16:1CoA) [cytosol] + Diphosphate [cytosol]. Fatty-acid-CoA ligase (hexadecenoate transport via vectoral Co-A coupling), encoded by WP_037311307.1 or WP_037315806.1 or WP_081894703.1.
- H2O + Hexadecenoyl-CoA (n-C16:1CoA) => Coenzyme A + H+ + Hexadecenoate (n-C16:1) in the cytosol. Fatty-acid-CoA thioesterase (hexadecenoate), encoded by WP_037306829.1.
- ATP [cytosol] + Coenzyme A [cytosol] + H+ [periplasm] + Octadecanoate (n-C18:0) [periplasm] => AMP [cytosol] + H+ [cytosol] + Diphosphate [cytosol] + Stearoyl-CoA (n-C18:0CoA) [cytosol]. Fatty-acid-CoA ligase (octadecanoate transport via vectoral Co-A coupling), encoded by WP_037311307.1 or WP_037315806.1 or WP_081894703.1.
- H2O + Stearoyl-CoA (n-C18:0CoA) => Coenzyme A + H+ + Octadecanoate (n-C18:0) in the cytosol. Fatty-acid-CoA thioesterase (octadecanoate) (EC 3.1.2.2), encoded by WP_037306829.1.
- ATP [cytosol] + Coenzyme A [cytosol] + H+ [periplasm] + Octadecenoate (n-C18:1) [periplasm] => AMP [cytosol] + H+ [cytosol] + Octadecenoyl-CoA (n-C18:1CoA) [cytosol] + Diphosphate [cytosol]. Fatty-acid-CoA ligase (octadecenoate transport via vectoral Co-A coupling), encoded by WP_037311307.1 or WP_037315806.1 or WP_081894703.1.
- H2O + Octadecenoyl-CoA (n-C18:1CoA) => Coenzyme A + H+ + Octadecenoate (n-C18:1) in the cytosol. Fatty-acid-CoA thioesterase (octadecenoate), encoded by WP_037306829.1.
- ATP [cytosol] + Coenzyme A [cytosol] + H+ [periplasm] + Hexanoate (n-C6:0) [periplasm] => AMP [cytosol] + H+ [cytosol] + Hexanoyl-CoA (n-C6:0CoA) [cytosol] + Diphosphate [cytosol]. Fatty-acid-CoA ligase (hexanoate transport via vectoral Co-A coupling), encoded by WP_037307894.1 or WP_037311307.1 or WP_037315806.1 or WP_051927549.1 or WP_081894703.1.
- H2O + Hexanoyl-CoA (n-C6:0CoA) => Coenzyme A + H+ + Hexanoate (n-C6:0) in the cytosol. Fatty-acid-CoA thioesterase (hexanoate), encoded by WP_037306829.1.
- ATP [cytosol] + Coenzyme A [cytosol] + H+ [periplasm] + Octanoate (n-C8:0) [periplasm] => AMP [cytosol] + H+ [cytosol] + Octanoyl-CoA (n-C8:0CoA) [cytosol] + Diphosphate [cytosol]. Fatty-acid-CoA ligase (octanoate transport via vectoral Co-A coupling), encoded by WP_037307894.1 or WP_037311307.1 or WP_037315806.1 or WP_051927549.1 or WP_081894703.1.
- H2O + Octanoyl-CoA (n-C8:0CoA) => Coenzyme A + H+ + Octanoate (n-C8:0) in the cytosol. Fatty-acid-CoA thioesterase (octanoate), encoded by WP_037306829.1.
- Acetyl-CoA + D-Glucosamine 1-phosphate => N-Acetyl-D-glucosamine 1-phosphate + Coenzyme A + H+ in the cytosol. Glucosamine-1-phosphate N-acetyltransferase (EC 2.3.1.157), encoded by WP_037309424.1.
- N-Acetyl-D-glucosamine 1-phosphate + H+ + UTP => Diphosphate + UDP-N-acetyl-D-glucosamine in the cytosol. UDP-N-acetylglucosamine diphosphorylase (EC 2.7.7.23), encoded by WP_037309424.1.
- Phosphoenolpyruvate + UDP-N-acetyl-D-glucosamine => Phosphate + UDP-N-acetyl-3-O-(1-carboxyvinyl)-D-glucosamine in the cytosol. UDP-N-acetylglucosamine 1-carboxyvinyltransferase (EC 2.5.1.7), encoded by WP_037309059.1.
- H+ + Nicotinamide adenine dinucleotide phosphate - reduced + UDP-N-acetyl-3-O-(1-carboxyvinyl)-D-glucosamine => Nicotinamide adenine dinucleotide phosphate + UDP-N-acetylmuramate in the cytosol. UDP-N-acetylenolpyruvoylglucosamine reductase (EC 1.3.1.98), encoded by WP_037308014.1.
- L-Alanine + ATP + UDP-N-acetylmuramate => ADP + H+ + Phosphate + UDP-N-acetylmuramoyl-L-alanine in the cytosol. UDP-N-acetylmuramoyl-L-alanine synthetase (EC 6.3.2.8), encoded by WP_037308024.1.
- ATP + D-Glutamate + UDP-N-acetylmuramoyl-L-alanine => ADP + H+ + Phosphate + UDP-N-acetylmuramoyl-L-alanyl-D-glutamate in the cytosol. UDP-N-acetylmuramoyl-L-alanyl-D-glutamate synthetase (EC 6.3.2.9), encoded by WP_037308029.1.
- Meso-2,6-Diaminoheptanedioate + ATP + UDP-N-acetylmuramoyl-L-alanyl-D-glutamate => ADP + H+ + Phosphate + UDP-N-acetylmuramoyl-L-alanyl-D-gamma-glutamyl-meso-2,6-diaminopimelate in the cytosol. UDP-N-acetylmuramoyl-L-alanyl-D-glutamyl-meso-2,6-diaminopimelate synthetase (EC 6.3.2.13), encoded by WP_037308037.1.
- D-Glucose 1-phosphate + H+ + UTP => Diphosphate + UDPglucose in the cytosol. UTP-glucose-1-phosphate uridylyltransferase (irreversible) (EC 2.7.7.9), encoded by WP_037312724.1.
- H2O + 2 Nicotinamide adenine dinucleotide + UDPglucose => 3 H+ + 2 Nicotinamide adenine dinucleotide - reduced + UDP-D-glucuronate in the cytosol. UDPglucose 6-dehydrogenase (EC 1.1.1.22), encoded by WP_037312710.1.
- D-Fructose 6-phosphate + L-Glutamine => D-Glucosamine 6-phosphate + L-Glutamate in the cytosol. Glutamine-fructose-6-phosphate transaminase (EC 2.6.1.16), encoded by WP_037307906.1 or WP_037308325.1.
- D-Glucosamine 1-phosphate <=> D-Glucosamine 6-phosphate in the cytosol. Phosphoglucosamine mutase (EC 5.4.2.10), encoded by WP_037307492.1.
- D-Glutamate <=> L-Glutamate in the cytosol. Glutamate racemase (EC 5.1.1.3), encoded by WP_037307010.1.
- H2O + 1D-myo-Inositol 1-phosphate => Myo-Inositol + Phosphate in the cytosol. Myo-inositol 1-phosphatase (EC 3.1.3.25), encoded by WP_037308227.1 or WP_037308365.1.
- H2O + Undecaprenyl diphosphate => H+ + Phosphate + Undecaprenyl phosphate in the cytosol. Undecaprenyl-diphosphatase, encoded by WP_037314826.1.
- H2O + Undecaprenyl diphosphate => H+ + Phosphate + Undecaprenyl phosphate in the extracellular space. Undecaprenyl-diphosphatase (periplasm), encoded by WP_037314826.1.
- GDP-D-mannose + H2O => GMP + 2 H+ + D-Mannose 1-phosphate in the cytosol. GDP-mannose phyrophosphatase (EC 3.6.1.21), no gene assigned.
- GDP + H+ + D-Mannose 1-phosphate => GDP-D-mannose + Phosphate in the cytosol. Mannose-1-phosphate guanylyltransferase (GDP) (EC 2.7.7.22), encoded by WP_037313001.1.

Genes: WP_037306936.1, WP_037310912.1, WP_037309928.1, WP_037311591.1, WP_037312590.1, WP_037316667.1, WP_037306783.1, WP_037308453.1, WP_037309913.1, WP_037310915.1, WP_037316142.1, WP_037308012.1, WP_037315711.1, WP_037306829.1, WP_037307894.1, WP_037311307.1, WP_037315806.1, WP_051927549.1, WP_081894703.1, WP_037309424.1, WP_037312724.1, WP_037307906.1, WP_037308325.1, WP_037307010.1, WP_037313001.1, WP_037308227.1, WP_037308365.1, WP_037308032.1, WP_037307492.1, WP_037308037.1, WP_037309059.1, WP_037308026.1, WP_037308029.1, WP_037308024.1, WP_037308014.1, WP_037314826.1, WP_037312710.1, WP_037308035.1